Glycerophospholipid metabolism in Clostridium thermosuccinogenes

Class: Membrane lipid metabolism. Proteins placed by automatic annotation (unreviewed entries).

Member: glycerol-3-phosphate dehydrogenase [NAD(P)(+)] (EC 1.1.1.94); glycerol-3-phosphate dehydrogenase (NAD(+)) (EC 1.1.1.8). Genes: gpsA (CDQ84_02645, A0A2K2FKQ5)
  sn-glycerol 3-phosphate + NAD(+) = dihydroxyacetone phosphate + NADH + H(+) [RHEA:11092]
  sn-glycerol 3-phosphate + NADP(+) = dihydroxyacetone phosphate + NADPH + H(+) [RHEA:11096]
